Organism: Brachypodium distachyon
Source: MapMan bin assignment (PLAZA 5.0)

Genes assigned to this bin (1):
- LOC100835821 (3-phosphoinositide-dependent protein kinase 2)

MapMan bin: Protein modification > phosphorylation > AGC protein kinase superfamily > protein kinase (PDK)
Identifier: 18.4.6.2
Parent bin: Protein modification > phosphorylation > AGC protein kinase superfamily
